# Cellular respiration > oxidative phosphorylation > ATP synthase complex > assembly > chaperone (ATP11)

Organism: Davidia involucrata
Source: MapMan bin assignment (PLAZA 5.0)

Genes assigned to this bin (2):
- Dinv36435
- Dinv40630

Identifier: 2.4.6.3.2
Parent bin: Cellular respiration > oxidative phosphorylation > ATP synthase complex > assembly
